Organism: Brevibacillus nitrificans. Proteins placed by automatic annotation (unreviewed entries).

Member: phenylacetate--CoA ligase (EC 6.2.1.30). Genes: EDM59_11550 (A0A3M8DGX0)
  2-phenylacetate + ATP + CoA = phenylacetyl-CoA + AMP + diphosphate [RHEA:20956]

Pathway: phenylacetate degradation (aromatic compound metabolism) in Brevibacillus nitrificans.
